Pathway: Arachidonic acid metabolism - Xenopus laevis (African clawed frog)
KEGG pathway xla00590
Organism: Xenopus laevis (African clawed frog) (Eukaryotes > Animals > Amphibians > Anura)
The steps and any description are KEGG's general ones. This genome's genes are matched to them by orthology.
Class: Metabolism > Lipid metabolism

Reactions
* Phosphatidylcholine <=> Arachidonate. Phosphatidylcholine + H2O <=> 1-Acyl-sn-glycero-3-phosphocholine + Arachidonate (R01317, EC 3.1.1.4). Catalysed by secretory phospholipase A2: pla2g1bl.L (100037106), pla2g12b.L (108696226), pla2g2e.L (108696564), pla2g1b.L (108697099), pla2g12b.S (108697481), 108697998, 108701528, 108703107, pla2g1b.S (108707100), proca1.L (108707442), pla2g10.L (121398146), pla2g12a.S (443906), pla2g2e.S (447090); phospholipase B1, membrane-associated: LOC100492667.S (108699833), 108716506, 108717670; cytosolic phospholipase A2: jmjd7-pla2g4b.L (108698978), pla2g4d.L (108699173), pla2g4f.L (108699245), pla2g4d.S (108700467), pla2g4a.L (380561); calcium-independent phospholipase A2: pla2g6.L (108714545), pla2g6.S (446689); HRAS-like suppressor 3: plaat3.L (108713612), 108715170, plaat4.L (398865).
* Arachidonate => Prostaglandin G2. Arachidonate + 2 Oxygen <=> Prostaglandin G2 (R01590, EC 1.14.99.1). Catalysed by prostaglandin-endoperoxide synthase 1: ptgs1.S (100037245); prostaglandin-endoperoxide synthase 2: ptgs2.L (108714508), ptgs2.S (446781).
* Prostaglandin G2 => Prostaglandin H2. Prostaglandin H2 + Acceptor + H2O <=> Prostaglandin G2 + Reduced acceptor (R00073, EC 1.14.99.1). Catalysed by prostaglandin-endoperoxide synthase 1: ptgs1.S; prostaglandin-endoperoxide synthase 2: ptgs2.L, ptgs2.S.
* Prostaglandin F2alpha => 15-Keto-prostaglandin F2alpha. Prostaglandin F2alpha + NAD+ <=> 15-Keto-prostaglandin F2alpha + NADH + H+ (R02683, EC 1.1.1.141). Catalysed by 15-hydroxyprostaglandin dehydrogenase (NAD): hpgd.S (108706627), hpgd.L (446811).
* Prostaglandin H2 <=> Prostaglandin E2 (R02265, EC 5.3.99.3). Catalysed by microsomal prostaglandin-E synthase 2: ptges2.L (100037123), ptges2.S (108699960); microsomal prostaglandin-E synthase 1: 108699947, ptges.L (108704691), ptges.S (446534); cytosolic prostaglandin-E synthase: ptges3.S (108709846), ptges3.L (380300).
* Prostaglandin E2 => (5Z,13E)-11alpha-Hydroxy-9,15-dioxoprost-5,13-dienoate. Prostaglandin E2 + NAD+ <=> (5Z,13E)-11alpha-Hydroxy-9,15-dioxoprost-5,13-dienoate + NADH + H+ (R02580, EC 1.1.1.141). Catalysed by 15-hydroxyprostaglandin dehydrogenase (NAD): hpgd.S, hpgd.L.
* (5Z,13E)-11alpha-Hydroxy-9,15-dioxoprost-5,13-dienoate => (5Z)-11alpha-Hydroxy-9,15-dioxoprostanoate. (5Z)-11alpha-Hydroxy-9,15-dioxoprostanoate + NAD+ <=> (5Z,13E)-11alpha-Hydroxy-9,15-dioxoprost-5,13-dienoate + NADH + H+ (R04556, EC 1.3.1.48). Catalysed by prostaglandin reductase 3: ptgr3.S (432094); prostaglandin reductase 1: ptgr1.4.S (108706923), ptgr1.3.L (108713640), ptgr1.L (446864), ptgr1.2.L (495998); prostaglandin reductase 2: ptgr2.S (496331).
* (5Z,13E)-11alpha-Hydroxy-9,15-dioxoprost-5,13-dienoate => (5Z)-11alpha-Hydroxy-9,15-dioxoprostanoate. (5Z)-11alpha-Hydroxy-9,15-dioxoprostanoate + NADP+ <=> (5Z,13E)-11alpha-Hydroxy-9,15-dioxoprost-5,13-dienoate + NADPH + H+ (R04557, EC 1.3.1.48). Catalysed by prostaglandin reductase 3: ptgr3.S; prostaglandin reductase 1: ptgr1.4.S, ptgr1.3.L, ptgr1.L, ptgr1.2.L; prostaglandin reductase 2: ptgr2.S.
* Prostaglandin E2 => Prostaglandin F2alpha. Prostaglandin F2alpha + NADP+ <=> Prostaglandin E2 + NADPH + H+ (R02581, EC 1.1.1.184, 1.1.1.189). Catalysed by carbonyl reductase 1: cbr1.2.L (108707866), cbr1.L (108707867), 108707868, cbr1.3.L (443787), cbr1.S (496039), cbr1.2.S (734804).
* Prostaglandin H2 <=> Prostaglandin D2 (R02266, EC 5.3.99.2). Catalysed by prostaglandin-H2 D-isomerase: obp.S (100301961), hpgds.S (379417), ptgds.L (397884), hpgds.L (398969), ptgds.S (444723).
* Prostaglandin D2 => 11-epi-Prostaglandin F2alpha. 11-epi-Prostaglandin F2alpha + NADP+ <=> Prostaglandin D2 + H+ + NADPH (R02799, EC 1.1.1.188). Catalysed by aldo-keto reductase family 1 member C3: XB5895996.L (100049750), akr1c8.L (108704368), akr1c2.L (379255), akr1c8.S (379425), akr1c3.L (443571), akr1c1.L (447277), akr1c2.S (779224).
* Prostaglandin H2 <=> Prostaglandin I2 (R02267, EC 5.3.99.4). Catalysed by prostacyclin synthase: ptgis.L (108700877).
* Prostaglandin H2 <=> Thromboxane A2 (R02268, EC 5.3.99.5). Catalysed by thromboxane-A synthase: tbxas1.S (379702), tbxas1.L (779365).
* Prostaglandin H2 => Prostaglandin F2alpha. Thioredoxin + Prostaglandin H2 <=> Thioredoxin disulfide + Prostaglandin F2alpha (R09506, EC 1.11.1.20). Catalysed by prostamide/prostaglandin F2alpha synthase: prxl2b.L (447017).
* 15(S)-HPETE => (15S)-15-Hydroxy-5,8,11-cis-13-trans-eicosatetraenoate. 2 Glutathione + 15(S)-HPETE <=> Glutathione disulfide + (15S)-15-Hydroxy-5,8,11-cis-13-trans-eicosatetraenoate + H2O (R07035, EC 1.11.1.12). Catalysed by phospholipid-hydroperoxide glutathione peroxidase: gpx4.L (100036920), gpx4.S (734888).
* 15(S)-HPETE <=> 15H-11,12-EETA (R07042, EC 1.14.14.1). Catalysed by cytochrome P450 family 2 subfamily C: 108699286, cyp2a6.S (379297), cyp2a6.12.L (432343), cyp2c8.2.L (444542).
* 15(S)-HPETE <=> 11H-14,15-EETA (R07043, EC 1.14.14.1). Catalysed by cytochrome P450 family 2 subfamily C: 108699286, cyp2a6.S, cyp2a6.12.L, cyp2c8.2.L.
* Arachidonate => 5(S)-HPETE. Arachidonate + Oxygen <=> 5(S)-HPETE (R01595, EC 1.13.11.34). Catalysed by arachidonate 5-lipoxygenase: alox5.L (108696220), alox5.S (108697207), 121396266.
* 5(S)-HPETE => Leukotriene A4. 5(S)-HPETE <=> Leukotriene A4 + H2O (R03058, EC 1.13.11.34). Catalysed by arachidonate 5-lipoxygenase: alox5.L, alox5.S, 121396266.
* Leukotriene A4 => Leukotriene B4. Leukotriene A4 + H2O <=> Leukotriene B4 (R03057, EC 3.3.2.6). Catalysed by leukotriene-A4 hydrolase: lta4h.L (432332).
* Leukotriene B4 => 12-Keto-leukotriene B4. Leukotriene B4 + NAD+ <=> 12-Keto-leukotriene B4 + H+ + NADH (R03863, EC 1.3.1.48). Catalysed by prostaglandin reductase 3: ptgr3.S; prostaglandin reductase 1: ptgr1.4.S, ptgr1.3.L, ptgr1.L, ptgr1.2.L; prostaglandin reductase 2: ptgr2.S.
* Leukotriene B4 => 12-Keto-leukotriene B4. Leukotriene B4 + NADP+ <=> 12-Keto-leukotriene B4 + H+ + NADPH (R03864, EC 1.3.1.48). Catalysed by prostaglandin reductase 3: ptgr3.S; prostaglandin reductase 1: ptgr1.4.S, ptgr1.3.L, ptgr1.L, ptgr1.2.L; prostaglandin reductase 2: ptgr2.S.
* Leukotriene A4 => Leukotriene C4. Leukotriene A4 + Glutathione <=> Leukotriene C4 (R03059, EC 4.4.1.20). Catalysed by leukotriene-C4 synthase: ltc4s.S (108712616), ltc4s.2.L (495166).
* Leukotriene C4 => Leukotriene D4. Leukotriene C4 + H2O <=> Leukotriene D4 + L-Glutamate (R09875, EC 3.4.19.14). Catalysed by gamma-glutamyltranspeptidase / glutathione hydrolase / leukotriene-C4 hydrolase: ggt5.S (108707119), ggt5.L (108716030), ggt1.S (444291), ggt1.L (734898).
* 5(S)-HPETE => 5(S)-HETE. 2 Glutathione + 5(S)-HPETE <=> Glutathione disulfide + 5(S)-HETE + H2O (R07034, EC 1.11.1.12). Catalysed by phospholipid-hydroperoxide glutathione peroxidase: gpx4.L, gpx4.S.
* 12(S)-HPETE <=> Hepoxilin A3 (R07039, EC 5.4.4.7). Catalysed by hydroperoxy icosatetraenoate dehydratase/isomerase: 108707611, alox15b.L (108707612), alox12b.L (108707613), 108708795, 108708797, 108708798, alox12b.S (734312).
* 12(S)-HPETE <=> Hepoxilin B3 (R07040, EC 5.4.4.7). Catalysed by hydroperoxy icosatetraenoate dehydratase/isomerase: 108707611, alox15b.L, alox12b.L, 108708795, 108708797, 108708798, alox12b.S.
* 12(S)-HPETE => 12(S)-HETE. 2 Glutathione + 12(S)-HPETE <=> Glutathione disulfide + 12(S)-HETE + H2O (R13043, EC 1.11.1.12). Catalysed by phospholipid-hydroperoxide glutathione peroxidase: gpx4.L, gpx4.S.
* 12(S)-HPETE => 12-OxoETE. 12(S)-HPETE <=> 12-OxoETE + H2O (R13045, EC 4.2.1.152). Catalysed by hydroperoxy icosatetraenoate dehydratase/isomerase: 108707611, alox15b.L, alox12b.L, 108708795, 108708797, 108708798, alox12b.S.
* 12(R)-HPETE => 12-OxoETE. 12(R)-HPETE <=> 12-OxoETE + H2O (R13044, EC 4.2.1.152). Catalysed by hydroperoxy icosatetraenoate dehydratase/isomerase: 108707611, alox15b.L, alox12b.L, 108708795, 108708797, 108708798, alox12b.S.
* Arachidonate => 20-HETE. Arachidonate + [Reduced NADPH---hemoprotein reductase] + Oxygen <=> 20-HETE + [Oxidized NADPH---hemoprotein reductase] + H2O (R07041, EC 1.14.14.80). Catalysed by long-chain fatty acid omega-monooxygenase: cyp2u1.L (108710146).
* Arachidonate => 19(S)-HETE. Arachidonate + [Reduced NADPH---hemoprotein reductase] + Oxygen <=> 19(S)-HETE + [Oxidized NADPH---hemoprotein reductase] + H2O (R07046, EC 1.14.14.80). Catalysed by long-chain fatty acid omega-monooxygenase: cyp2u1.L.
* Arachidonate => 14,15-EET. Arachidonate + Oxygen + NADPH + H+ <=> 14,15-EET + NADP+ + H2O (R07048, EC 1.14.14.1). Catalysed by cytochrome P450 family 2 subfamily C: 108699286, cyp2a6.S, cyp2a6.12.L, cyp2c8.2.L.
* 14,15-EET => 14,15-DHET. 14,15-EET + H2O <=> 14,15-DHET (R07108, EC 3.3.2.10). Catalysed by soluble epoxide hydrolase / lipid-phosphate phosphatase: ephx2.L (447032).
* Arachidonate => 11,12-EET. Arachidonate + Oxygen + NADPH + H+ <=> 11,12-EET + NADP+ + H2O (R07050, EC 1.14.14.1). Catalysed by cytochrome P450 family 2 subfamily C: 108699286, cyp2a6.S, cyp2a6.12.L, cyp2c8.2.L.
* 11,12-EET => 11,12-DHET. 11,12-EET + H2O <=> 11,12-DHET (R07109, EC 3.3.2.10). Catalysed by soluble epoxide hydrolase / lipid-phosphate phosphatase: ephx2.L.
* Arachidonate => 8,9-EET. Arachidonate + Oxygen + NADPH + H+ <=> 8,9-EET + NADP+ + H2O (R07051, EC 1.14.14.1). Catalysed by cytochrome P450 family 2 subfamily C: 108699286, cyp2a6.S, cyp2a6.12.L, cyp2c8.2.L.
* 8,9-EET => 8,9-DHET. 8,9-EET + H2O <=> 8,9-DHET (R07110, EC 3.3.2.10). Catalysed by soluble epoxide hydrolase / lipid-phosphate phosphatase: ephx2.L.
* Arachidonate => 5,6-EET. Arachidonate + Oxygen + NADPH + H+ <=> 5,6-EET + NADP+ + H2O (R07052, EC 1.14.14.1). Catalysed by cytochrome P450 family 2 subfamily C: 108699286, cyp2a6.S, cyp2a6.12.L, cyp2c8.2.L.
* 5,6-EET => 5,6-DHET. 5,6-EET + H2O <=> 5,6-DHET (R07111, EC 3.3.2.10). Catalysed by soluble epoxide hydrolase / lipid-phosphate phosphatase: ephx2.L.
* Arachidonate => 16(R)-HETE. Arachidonate + Oxygen + NADPH + H+ <=> 16(R)-HETE + NADP+ + H2O (R07054, EC 1.14.14.1). Catalysed by cytochrome P450 family 2 subfamily C: 108699286, cyp2a6.S, cyp2a6.12.L, cyp2c8.2.L.

Compounds on the reference map, across all species
Phosphatidylcholine; Arachidonate; Prostaglandin H2; Prostaglandin E2; Prostaglandin F2alpha; Prostaglandin D2; Leukotriene A4; Prostaglandin I2; Leukotriene B4; Leukotriene C4; Thromboxane A2; 20-Hydroxyleukotriene E4; 15-OxoETE; (15S)-15-Hydroxy-5,8,11-cis-13-trans-eicosatetraenoate; 5(S)-HETE; 8(R)-HPETE; 20-OH-Leukotriene B4; 5(S)-HPETE; 12-Keto-leukotriene B4; 20-COOH-Leukotriene B4; Leukotriene D4; Leukotriene E4; Prostaglandin A2; Prostaglandin B2; Prostaglandin C2; Prostaglandin G2; Prostaglandin J2; Delta-12-Prostaglandin J2; 11-epi-Prostaglandin F2alpha; 15-Keto-prostaglandin F2alpha; 6-Keto-prostaglandin F1alpha; 6-Keto-prostaglandin E1; Thromboxane B2; 11-Dehydro-thromboxane B2; 12(S)-HPETE; 15(S)-HPETE; Lipoxin A4; Lipoxin B4; Leukotriene F4; 9,11,15-Trihydroxy-prosta-5,13-dien-1-oic acid; 15-Deoxy-Delta12,14-PGJ2; 5-OxoETE; 20-HETE; 19(S)-HETE; 5,6-EET; 8,9-EET; 11,12-EET; 14,15-EET; 5,6-DHET; 8,9-DHET; 11,12-DHET; 14,15-DHET; 8(S)-HETE; 12(S)-HETE; 16(R)-HETE; 9(S)-HETE; 11(R)-HETE; 15H-11,12-EETA; 11,12,15-THETA; 2,3-Dinor-8-iso prostaglandin F2alpha; 2,3-Dinor-8-iso prostaglandin F1alpha; 12-OxoETE; Hepoxilin A3; Trioxilin A3; Hepoxilin B3; Trioxilin B3; 12(R)-HPETE; 11H-14,15-EETA; 11,14,15-THETA; 5,6-Epoxytetraene; 11(R)-HPETE; 9(S)-HPETE; 12(R)-HETE; 8(S)-HPETE; 8(R)-HETE

Drugs
* Metab Dispos 32:727-33 (2004)

References
* Spector AA et al. Epoxyeicosatrienoic acids (EETs): metabolism and biochemical function. Prog Lipid Res 43:55-90 (2004)
* Harman CA et al. Crystal structure of arachidonic acid bound to a mutant of prostaglandin endoperoxide H synthase-1 that forms predominantly 11-hydroperoxyeicosatetraenoic acid. J Biol Chem 279:42929-35 (2004)
* Poloyac SM et al. The effect of isoniazid on CYP2E1- and CYP4A-mediated hydroxylation of arachidonic acid in the rat liver and kidney.
* Chuang SS et al. CYP2U1, a novel human thymus- and brain-specific cytochrome P450, catalyzes omega- and (omega-1)-hydroxylation of fatty acids. J Biol Chem 279:6305-14 (2004)
* Sacerdoti D et al. Role of cytochrome P450-dependent arachidonic acid metabolites in liver physiology and pathophysiology. Prostaglandins Other Lipid Mediat 72:51-71 (2003)
* Pfister SL et al. Rabbit aorta converts 15-HPETE to trihydroxyeicosatrienoic acids: potential role of cytochrome P450. Arch Biochem Biophys 420:142-52 (2003)
* Fleming I. Cytochrome p450 and vascular homeostasis. Circ Res 89:753-62 (2001)
* Qu W et al. Cytochrome P450 CYP2J9, a new mouse arachidonic acid omega-1 hydroxylase predominantly expressed in brain. J Biol Chem 276:25467-79 (2001)
* Tsao CC et al. CYP2C40, a unique arachidonic acid 16-hydroxylase, is the major CYP2C in murine intestinal tract. Mol Pharmacol 58:279-87 (2000)
* Pfister SL et al. Identification of the 11,14,15- and 11,12, 15-trihydroxyeicosatrienoic acids as endothelium-derived relaxing factors of rabbit aorta. J Biol Chem 273:30879-87 (1998) PMID:9812980
